Selenocysteinyl-tRNA(Sec) biosynthesis in Herbiconiux ginsengi

Class: Aminoacyl-tRNA biosynthesis. Proteins placed by automatic annotation (unreviewed entries).

Sub-pathway: L-seryl-tRNA(Sec) from L-serine and tRNA(Sec)
Step 1 of 1: serine--tRNA ligase (EC 6.1.1.11). Genes: serS (SAMN05216554_1109, A0A1H3LSA7)
  tRNA(Sec) + L-serine + ATP = L-seryl-tRNA(Sec) + AMP + diphosphate + H(+) [RHEA:42580]
  tRNA(Ser) + L-serine + ATP = L-seryl-tRNA(Ser) + AMP + diphosphate + H(+) [RHEA:12292]
